L-histidine biosynthesis in Enterococcus columbae DSM 7374 = ATCC 51263

Class: Amino-acid biosynthesis. Proteins placed by automatic annotation (unreviewed entries).

Sub-pathway: L-histidine from 5-phospho-alpha-D-ribose 1-diphosphate
Step 1 of 9: ATP phosphoribosyltransferase (EC 2.4.2.17). Genes: hisG (I568_00826, S0KH59)
  1-(5-phospho-beta-D-ribosyl)-ATP + diphosphate = 5-phospho-alpha-D-ribose 1-diphosphate + ATP [RHEA:18473]
Step 3 of 9: phosphoribosyl-AMP cyclohydrolase (EC 3.5.4.19); phosphoribosyl-ATP diphosphatase (EC 3.6.1.31). Genes: hisI (I568_00833, S0KY35)
  1-(5-phospho-beta-D-ribosyl)-5'-AMP + H2O = 1-(5-phospho-beta-D-ribosyl)-5-[(5-phospho-beta-D-ribosylamino)methylideneamino]imidazole-4-carboxamide [RHEA:20049]
  1-(5-phospho-beta-D-ribosyl)-ATP + H2O = 1-(5-phospho-beta-D-ribosyl)-5'-AMP + diphosphate + H(+) [RHEA:22828]
Step 4 of 9: 1-(5-phosphoribosyl)-5-[(5-phosphoribosylamino)methylideneamino]imidazole-4-carboxamide isomerase (EC 5.3.1.16). Genes: hisA (I568_00831, S0KH66)
  1-(5-phospho-beta-D-ribosyl)-5-[(5-phospho-beta-D-ribosylamino)methylideneamino]imidazole-4-carboxamide = 5-[(5-phospho-1-deoxy-D-ribulos-1-ylimino)methylamino]-1-(5-phospho-beta-D-ribosyl)imidazole-4-carboxamide [RHEA:15469]
Step 5 of 9: imidazole glycerol-phosphate synthase (EC 4.3.2.10). Genes: hisF (I568_00832, S0KT66)
  5-[(5-phospho-1-deoxy-D-ribulos-1-ylimino)methylamino]-1-(5-phospho-beta-D-ribosyl)imidazole-4-carboxamide + L-glutamine = D-erythro-1-(imidazol-4-yl)glycerol 3-phosphate + 5-amino-1-(5-phospho-beta-D-ribosyl)imidazole-4-carboxamide + L-glutamate + H(+) [RHEA:24793]
Step 5 of 9: imidazole glycerol-phosphate synthase (EC 4.3.2.10); glutaminase (EC 3.5.1.2). Genes: hisH (I568_00830, S0KVL8)
  5-[(5-phospho-1-deoxy-D-ribulos-1-ylimino)methylamino]-1-(5-phospho-beta-D-ribosyl)imidazole-4-carboxamide + L-glutamine = D-erythro-1-(imidazol-4-yl)glycerol 3-phosphate + 5-amino-1-(5-phospho-beta-D-ribosyl)imidazole-4-carboxamide + L-glutamate + H(+) [RHEA:24793]
  L-glutamine + H2O = L-glutamate + NH4(+) [RHEA:15889]
Step 6 of 9: imidazoleglycerol-phosphate dehydratase (EC 4.2.1.19). Genes: hisB (I568_00829, S1N5Q7)
  D-erythro-1-(imidazol-4-yl)glycerol 3-phosphate = 3-(imidazol-4-yl)-2-oxopropyl phosphate + H2O [RHEA:11040]
Step 7 of 9: histidinol-phosphate transaminase (EC 2.6.1.9). Genes: hisC (I568_00828, S0KY28)
  L-histidinol phosphate + 2-oxoglutarate = 3-(imidazol-4-yl)-2-oxopropyl phosphate + L-glutamate [RHEA:23744]
Step 8 of 9: histidinol-phosphatase (EC 3.1.3.15). Genes: I568_01759 (S1MUR6)
  L-histidinol phosphate + H2O = L-histidinol + phosphate [RHEA:14465]
Step 9 of 9: histidinol dehydrogenase (EC 1.1.1.23). Genes: hisD (I568_00827, S0KT60)
  L-histidinol + 2 NAD(+) + H2O = L-histidine + 2 NADH + 3 H(+) [RHEA:20641]
